# RNA processing > organelle machinery > pre-mRNA splicing > plastidial RNA splicing > group-II intron splicing > CRS2-CAF splicing factor complexes > component CAF

Organism: Citrus clementina
Source: MapMan bin assignment (PLAZA 5.0)

Genes assigned to this bin (2):
- LOC18043357 (CRS2-associated factor 2, chloroplastic)
- LOC18055948 (CRS2-associated factor 1, chloroplastic)

Identifier: 16.11.4.1.1.9.2
Parent bin: RNA processing > organelle machinery > pre-mRNA splicing > plastidial RNA splicing > group-II intron splicing > CRS2-CAF splicing factor complexes
